Pathway: Phenylalanine, tyrosine and tryptophan biosynthesis - Heyndrickxia oleronia
KEGG pathway bou00400
Organism: Heyndrickxia oleronia (Prokaryotes > Bacteria > Bacilli > Heyndrickxia)
Derived from the reference map by orthology, which does not show that the pathway is active here.
Class: Metabolism > Amino acid metabolism

Shikimate pathway, phosphoenolpyruvate + erythrose-4P => chorismate (module M00022, complete in this genome):
(1) Phosphoenolpyruvate + D-Erythrose 4-phosphate => 2-Dehydro-3-deoxy-D-arabino-heptonate 7-phosphate. Phosphoenolpyruvate + D-Erythrose 4-phosphate + H2O <=> 2-Dehydro-3-deoxy-D-arabino-heptonate 7-phosphate + Orthophosphate (R01826, EC 2.5.1.54). Catalysed by 3-deoxy-7-phosphoheptulonate synthase / chorismate mutase: I5818_07930, I5818_11790, I5818_21085.
(2) 2-Dehydro-3-deoxy-D-arabino-heptonate 7-phosphate => 3-Dehydroquinate. 2-Dehydro-3-deoxy-D-arabino-heptonate 7-phosphate <=> 3-Dehydroquinate + Orthophosphate (R03083, EC 4.2.3.4). Catalysed by 3-dehydroquinate synthase: I5818_10380, I5818_11800.
(3) 3-Dehydroquinate <=> 3-Dehydroshikimate. 3-Dehydroquinate <=> 3-Dehydroshikimate + H2O (R03084, EC 4.2.1.10). Catalysed by 3-dehydroquinate dehydratase II: aroQ (I5818_09595).
(4) 3-Dehydroshikimate <=> Shikimate. Shikimate + NADP+ <=> 3-Dehydroshikimate + NADPH + H+ (R02413, EC 1.1.1.25). Catalysed by shikimate dehydrogenase: aroE (I5818_09080).
(5) Shikimate => Shikimate 3-phosphate. ATP + Shikimate <=> ADP + Shikimate 3-phosphate (R02412, EC 2.7.1.71). Catalysed by shikimate kinase: I5818_09525.
(6) Shikimate 3-phosphate <=> 5-O-(1-Carboxyvinyl)-3-phosphoshikimate. Phosphoenolpyruvate + Shikimate 3-phosphate <=> Orthophosphate + 5-O-(1-Carboxyvinyl)-3-phosphoshikimate (R03460, EC 2.5.1.19). Catalysed by 3-phosphoshikimate 1-carboxyvinyltransferase: aroA (I5818_10400).
(7) 5-O-(1-Carboxyvinyl)-3-phosphoshikimate => Chorismate. 5-O-(1-Carboxyvinyl)-3-phosphoshikimate <=> Chorismate + Orthophosphate (R01714, EC 4.2.3.5). Catalysed by chorismate synthase: aroC (I5818_10375), aroC (I5818_11795).

Tryptophan biosynthesis, chorismate => tryptophan (module M00023, partly present):
(1) Chorismate => Anthranilate. Chorismate + Ammonia <=> Anthranilate + Pyruvate + H2O (R00985, EC 4.1.3.27). Catalysed by anthranilate synthase component I: trpE (I5818_19855); anthranilate synthase component II: I5818_19850. Alternatively: Chorismate + L-Glutamine <=> Anthranilate + Pyruvate + L-Glutamate (R00986, EC 4.1.3.27). Catalysed by anthranilate synthase component I: trpE; anthranilate synthase component II: I5818_19850.
(2) Anthranilate <=> N-(5-Phospho-D-ribosyl)anthranilate. N-(5-Phospho-D-ribosyl)anthranilate + Diphosphate <=> Anthranilate + 5-Phospho-alpha-D-ribose 1-diphosphate (R01073, EC 2.4.2.18). Catalysed by anthranilate phosphoribosyltransferase: trpD (I5818_19845).
(3) N-(5-Phospho-D-ribosyl)anthranilate <=> 1-(2-Carboxyphenylamino)-1-deoxy-D-ribulose 5-phosphate. Reaction R03509. No gene is listed for this step.
(4) 1-(2-Carboxyphenylamino)-1-deoxy-D-ribulose 5-phosphate <=> Indoleglycerol phosphate. Reaction R03508. No gene is listed for this step.
(5) Indoleglycerol phosphate <=> L-Tryptophan. L-Serine + Indoleglycerol phosphate <=> L-Tryptophan + D-Glyceraldehyde 3-phosphate + H2O (R02722, EC 4.2.1.20). Catalysed by tryptophan synthase alpha chain: I5818_19830; tryptophan synthase beta chain: trpB (I5818_19835).

Phenylalanine biosynthesis, chorismate => phenylpyruvate => phenylalanine (module M00024, partly present):
(1) Chorismate <=> Prephenate (R01715, EC 5.4.99.5). Catalysed by chorismate mutase: aroH (I5818_10385); chorismate mutase: I5818_08725; 3-deoxy-7-phosphoheptulonate synthase / chorismate mutase: I5818_07930, I5818_11790, I5818_21085.
(2) Prephenate => Phenylpyruvate. Prephenate <=> Phenylpyruvate + H2O + CO2 (R01373, EC 4.2.1.51). Catalysed by prephenate dehydratase: pheA (I5818_08730).
(3) Phenylpyruvate <=> L-Phenylalanine. L-Phenylalanine + 2-Oxoglutarate <=> Phenylpyruvate + L-Glutamate (R00694, EC 2.6.1.1, 2.6.1.9). Catalysed by aspartate aminotransferase: I5818_10525; histidinol-phosphate aminotransferase: I5818_10390, I5818_11805.

Tyrosine biosynthesis, chorismate => HPP => tyrosine (module M00025, partly present):
(1) Chorismate <=> Prephenate. Reaction R01715 (aroH, I5818_08725, I5818_07930, I5818_11790, I5818_21085), as in step 1 of module M00024.
(2) Prephenate <=> 3-(4-Hydroxyphenyl)pyruvate. Prephenate + NAD+ <=> 3-(4-Hydroxyphenyl)pyruvate + CO2 + NADH + H+ (R01728, EC 1.3.1.12). Catalysed by prephenate dehydrogenase: I5818_10395, I5818_11810.
(3) 3-(4-Hydroxyphenyl)pyruvate <=> L-Tyrosine. L-Tyrosine + 2-Oxoglutarate <=> 3-(4-Hydroxyphenyl)pyruvate + L-Glutamate (R00734, EC 2.6.1.1, 2.6.1.9). Catalysed by aspartate aminotransferase: I5818_10525; histidinol-phosphate aminotransferase: I5818_10390, I5818_11805.

Further reactions:
- L-Arogenate => L-Phenylalanine. L-Arogenate <=> L-Phenylalanine + H2O + CO2 (R00691, EC 4.2.1.51). Catalysed by prephenate dehydratase: pheA.
- Indoleglycerol phosphate <=> Indole. Indoleglycerol phosphate <=> Indole + D-Glyceraldehyde 3-phosphate (R02340, EC 4.2.1.20). Catalysed by tryptophan synthase alpha chain: I5818_19830; tryptophan synthase beta chain: trpB.
- Indole => L-Tryptophan. L-Serine + Indole <=> L-Tryptophan + H2O (R00674, EC 4.2.1.20). Catalysed by tryptophan synthase alpha chain: I5818_19830; tryptophan synthase beta chain: trpB.
- L-Phenylalanine <=> Phenylpyruvate. L-Phenylalanine + H2O + NAD+ <=> Phenylpyruvate + Ammonia + NADH + H+ (R00688, EC 1.4.1.20). Catalysed by phenylalanine dehydrogenase: I5818_18765.
- 3-(4-Hydroxyphenyl)pyruvate <=> L-Tyrosine. L-Tyrosine + H2O + NAD+ <=> 3-(4-Hydroxyphenyl)pyruvate + Ammonia + NADH + H+ (R09830, EC 1.4.1.20). Catalysed by phenylalanine dehydrogenase: I5818_18765.

Modules complete in this genome:
- Shikimate pathway, phosphoenolpyruvate + erythrose-4P => chorismate (M00022)
